Organism: Rattus norvegicus (translated from human by orthology)
Evidence: text mining, prediction, high-throughput screens or automatic expansion of pathway diagrams; not curated as such by hand

Text-mined or predicted regulation:
Klf1 induces transcription of [this gene product] [ARACNe-GTEx, GEREDB, ReMap, DoRothEA confidence C; PMID 16728274]
Transcription factors without a cited paper, each regulates transcription of [this gene product]: A0A8I5ZMQ8 [ENCODE-proximal, PAZAR, ReMap, DoRothEA confidence B]; A0A8I6ADX8, A0A8I6AEB9, A0A8I6AMA1, Ascl1, Clock, Hes1, Mafb, Mnt, Nfe2, Smad1, Snai2, Tfap2a [ReMap, DoRothEA confidence D]; Egr1, Esr1, Foxa1, Foxp1, Gata3, Prdm14, Zfp263 [PAZAR, DoRothEA confidence D]; Gata2 [JASPAR, PAZAR, DoRothEA confidence C]; Gata6, Pknox1 [HOCOMOCO, ReMap, DoRothEA confidence C]; Tal1, Tead4 [ARACNe-GTEx, ReMap, DoRothEA confidence C]; Tfap2c [PAZAR, ReMap, DoRothEA confidence B]

Target: Sptb
Identifier: A0A8I6AWM3